Pathway: Geraniol degradation - Bacillus subtilis subsp. subtilis 168
KEGG pathway bsu00281
Organism: Bacillus subtilis subsp. subtilis 168 (Prokaryotes > Bacteria > Bacilli > Bacillus)
Class: Metabolism > Metabolism of terpenoids and polyketides

## Reactions
3-Hydroxy-3-(4-methylpent-3-en-1-yl)glutaryl-CoA => 7-Methyl-3-oxo-6-octenoyl-CoA. 3-Hydroxy-3-(4-methylpent-3-en-1-yl)glutaryl-CoA <=> 7-Methyl-3-oxo-6-octenoyl-CoA + Acetate (R08090, EC 4.1.3.4). Catalysed by hydroxymethylglutaryl-CoA lyase: yngG (BSU18230).
7-Methyl-3-oxo-6-octenoyl-CoA => 5-Methylhex-4-enoyl-CoA. 7-Methyl-3-oxo-6-octenoyl-CoA + CoA <=> 5-Methylhex-4-enoyl-CoA + Acetyl-CoA (R08091, EC 2.3.1.16). Catalysed by acetyl-CoA acyltransferase: yusK (BSU32830).
5-Methyl-3-oxo-4-hexenoyl-CoA => 3-Methylcrotonyl-CoA. 5-Methyl-3-oxo-4-hexenoyl-CoA + CoA <=> 3-Methylcrotonyl-CoA + Acetyl-CoA (R08095, EC 2.3.1.16). Catalysed by acetyl-CoA acyltransferase: yusK.

## Compounds on the reference map, across all species
3-(4-Methylpent-3-en-1-yl)pent-2-enedioyl-CoA; Geranial; Geraniol; Geranoyl-CoA; 3-Methylcrotonyl-CoA; 3-Hydroxy-3-(4-methylpent-3-en-1-yl)glutaryl-CoA; cis-Citral; (R)-(+)-Citronellal; beta-Citronellol; Nerol; (S)-(-)-Citronellal; (-)-Citronellol; Geranic acid; Citronellate; Citronellyl-CoA; trans-Geranyl-CoA; 7-Methyl-3-oxo-6-octenoyl-CoA; (2E)-5-Methylhexa-2,4-dienoyl-CoA; 3-Hydroxy-5-methylhex-4-enoyl-CoA; 5-Methylhex-4-enoyl-CoA; 5-Methyl-3-oxo-4-hexenoyl-CoA

## Related pathways
Valine, leucine and isoleucine degradation

## References
Wolken WA and van der Werf MJ. Geraniol biotransformation-pathway in spores of Penicillium digitatum. Appl Microbiol Biotechnol 57:731-7 (2001) doi:10.1007/s002530100821
Hoschle B et al. Methylcrotonyl-CoA and geranyl-CoA carboxylases are involved in leucine/isovalerate utilization (Liu) and acyclic terpene utilization (Atu), and are encoded by liuB/liuD and atuC/atuF, in Pseudomonas aeruginosa. Microbiology 151:3649-56 (2005) doi:10.1099/mic.0.28260-0
Forster-Fromme K et al. Identification of genes and proteins necessary for catabolism of acyclic terpenes and leucine/isovalerate in Pseudomonas aeruginosa. Appl Environ Microbiol 72:4819-28 (2006) doi:10.1128/AEM.00853-06
Hoschle B and Jendrossek D. Utilization of geraniol is dependent on molybdenum in Pseudomonas aeruginosa: evidence for different metabolic routes for oxidation of geraniol and citronellol. Microbiology 151:2277-83 (2005) doi:10.1099/mic.0.27957-0
Cantwell SG et al. Biodegradation of acyclic isoprenoids by Pseudomonas species. J Bacteriol 135:324-33 (1978) PMID:681275
Chavez-Aviles M et al. The bifunctional role of LiuE from Pseudomonas aeruginosa, displays additionally HIHG-CoA lyase enzymatic activity. Mol Biol Rep 37:1787-91 (2010) doi:10.1007/s11033-009-9611-6
